Glycerolipid metabolism - Candidatus Thiothrix anitrata
KEGG pathway tani00561
Organism: Candidatus Thiothrix anitrata (Prokaryotes > Bacteria > other Gammaproteobacteria > Thiothrix)
The steps and any description are KEGG's general ones. This genome's genes are matched to them by orthology.
Class: Metabolism > Lipid metabolism

Acylglycerol degradation (module M00098, partly present)
1. Triacylglycerol => 1,2-Diacyl-sn-glycerol. Triacylglycerol + H2O <=> 1,2-Diacyl-sn-glycerol + Fatty acid (R02250, EC 3.1.1.3). Catalysed by triacylglycerol lipase: J8380_06965.
2. 1,2-Diacyl-sn-glycerol => 1-Acylglycerol. 1,2-Diacyl-sn-glycerol + H2O <=> 1-Acylglycerol + Fatty acid (R02687, EC 3.1.1.3). Catalysed by triacylglycerol lipase: J8380_06965.
3. 1-Acylglycerol => Glycerol. Reaction R01351. No gene is listed for this step.

Further reactions
  1-Acyl-sn-glycerol 3-phosphate => Phosphatidate. Phosphatidate + CoA <=> 1-Acyl-sn-glycerol 3-phosphate + Acyl-CoA (R02241, EC 2.3.1.51). Catalysed by 1-acyl-sn-glycerol-3-phosphate acyltransferase: J8380_06525, J8380_13315.
  Acyl phosphate + sn-Glycerol 3-phosphate => 1-Acyl-sn-glycerol 3-phosphate. Acyl phosphate + sn-Glycerol 3-phosphate <=> 1-Acyl-sn-glycerol 3-phosphate + Orthophosphate (R12241, EC 2.3.1.275). Catalysed by acyl phosphate:glycerol-3-phosphate acyltransferase: plsY (J8380_08935).
  1,2-Diacyl-sn-glycerol => Phosphatidate. ATP + 1,2-Diacyl-sn-glycerol <=> ADP + Phosphatidate (R02240, EC 2.7.1.107). Catalysed by diacylglycerol kinase (ATP): J8380_14630.
  1,2-Diacyl-sn-glycerol => 1,2-Diacyl-3-alpha-D-glucosyl-sn-glycerol. UDP-glucose + 1,2-Diacyl-sn-glycerol <=> UDP + 1,2-Diacyl-3-alpha-D-glucosyl-sn-glycerol (R10850, EC 2.4.1.337). Catalysed by 1,2-diacylglycerol 3-alpha-glucosyltransferase: J8380_10280.
  D-Glycerate => 2-Phospho-D-glycerate. D-Glycerate + ATP <=> 2-Phospho-D-glycerate + ADP (R08572, EC 2.7.1.165). Catalysed by glycerate 2-kinase: J8380_09135.
  Acyl-[acyl-carrier protein] => Acyl phosphate. Acyl-[acyl-carrier protein] + Orthophosphate <=> Acyl phosphate + Acyl-carrier protein (R12240, EC 2.3.1.274). Catalysed by phosphate acyltransferase: plsX (J8380_13360).
